Organism: Homo sapiens

Components:
CLCN4 (H(+)/Cl(-) exchange transporter 4, UniProt P51793)
NEK7 (Serine/threonine-protein kinase Nek7, UniProt Q8TDX7)
TMEM9 (Proton-transporting V-type ATPase complex assembly regulator TMEM9, UniProt Q9P0T7)

hu.MAP: huMAP3_07605.1
Evidence: machine learning method evidence used in automatic assertion (ECO:0008004)

Complex: Predicted complex CLCN4-NEK7-TMEM9
Complex Portal accession: CPX-11868